Menaquinone biosynthesis in Thomasclavelia ramosa FDAARGOS 1105

Genome GCF_016728785.1 (Erysipelotrichia); 3 of 12 orthologous groups present.

- MenH, 2-succinyl-6-hydroxy-2,4-cyclohexadiene-1-carboxylate synthase (COG0596; EC 4.2.99.20): I6I62_RS04070 (WP_201900270.1, 255 aa), I6I62_RS04965 (WP_021422741.1, 208 aa), I6I62_RS07055 (WP_009300783.1, 219 aa), I6I62_RS11300 (WP_008792260.1, 269 aa), I6I62_RS15600 (WP_008793109.1, 301 aa)
  5-enolpyruvoyl-6-hydroxy-2-succinyl-cyclohex-3-ene-1-carboxylate = (1R,6R)-6-hydroxy-2-succinyl-cyclohexa-2,4-diene-1-carboxylate + pyruvate
- FadM, 1,4-dihydroxy-2-naphthoyl-CoA hydrolase (COG0824; EC 3.1.2.28): I6I62_RS02850 (WP_003536578.1, 137 aa)
  1,4-dihydroxy-2-naphthoyl-CoA + H2O = 1,4-dihydroxy-2-naphthoate + CoA + H(+)
- MtnN, Futalosine hydrolase (COG0775; EC 3.2.2.26): I6I62_RS05325 (WP_009009920.1, 232 aa)
  futalosine + H2O = dehypoxanthine futalosine + hypoxanthine
Not found in this genome: MenF (COG1169), MenD (COG1165), MenC (COG1441), MenE/FadK (COG0318), MenB (COG0447), MenA (COG1575), MqnA (COG1427), Add (COG1816), MqnD (COG2107)
